UDP-N-acetyl-alpha-D-glucosamine biosynthesis in Desulfovibrio ferrophilus

Class: Nucleotide-sugar biosynthesis. Proteins placed by automatic annotation (unreviewed entries).

Sub-pathway: UDP-N-acetyl-alpha-D-glucosamine from N-acetyl-alpha-D-glucosamine 1-phosphate
Step 1 of 1: UDP-N-acetylglucosamine diphosphorylase (EC 2.7.7.23); glucosamine-1-phosphate N-acetyltransferase (EC 2.3.1.157). Genes: glmU (DFE_2930, A0A2Z6B2K0)
  N-acetyl-alpha-D-glucosamine 1-phosphate + UTP + H(+) = UDP-N-acetyl-alpha-D-glucosamine + diphosphate [RHEA:13509]
  alpha-D-glucosamine 1-phosphate + acetyl-CoA = N-acetyl-alpha-D-glucosamine 1-phosphate + CoA + H(+) [RHEA:13725]
